Organism: Morganella morganii subsp. morganii KT. Proteins placed by automatic annotation (unreviewed entries).

Sub-pathway: menaquinol from 1,4-dihydroxy-2-naphthoate
Step 1 of 2: 1,4-dihydroxy-2-naphthoate polyprenyltransferase (EC 2.5.1.74). Genes: menA (MU9_583, J7SKH4)
  an all-trans-polyprenyl diphosphate + 1,4-dihydroxy-2-naphthoate + H(+) = a 2-demethylmenaquinol + CO2 + diphosphate [RHEA:26478]
Step 2 of 2: demethylmenaquinone methyltransferase (EC 2.1.1.163); 2-methoxy-6-polyprenyl-1,4-benzoquinol methylase (EC 2.1.1.201). Genes: ubiE (MU9_760, J7TWV1)
  a 2-demethylmenaquinol + S-adenosyl-L-methionine = a menaquinol + S-adenosyl-L-homocysteine + H(+) [RHEA:42640]
  a 2-methoxy-6-(all-trans-polyprenyl)benzene-1,4-diol + S-adenosyl-L-methionine = a 5-methoxy-2-methyl-3-(all-trans-polyprenyl)benzene-1,4-diol + S-adenosyl-L-homocysteine + H(+) [RHEA:28286]

Not placed at a step:
Member: o-succinylbenzoate synthase (EC 4.2.1.113). Genes: menC (MU9_2539, J7TFS5)
  (1R,6R)-6-hydroxy-2-succinyl-cyclohexa-2,4-diene-1-carboxylate = 2-succinylbenzoate + H2O [RHEA:10196]
Member: isochorismate synthase (EC 5.4.4.2). Genes: menF (MU9_2543, M1SHP7)
  chorismate = isochorismate [RHEA:18985]
Member: 2-succinyl-5-enolpyruvyl-6-hydroxy-3-cyclohexene-1-carboxylic-acid synthase (EC 2.2.1.9). Genes: menD (MU9_2542, M1SX49)
  isochorismate + 2-oxoglutarate + H(+) = 5-enolpyruvoyl-6-hydroxy-2-succinyl-cyclohex-3-ene-1-carboxylate + CO2 [RHEA:25593]
Member: 2-succinyl-6-hydroxy-2,4-cyclohexadiene-1-carboxylate synthase (EC 4.2.99.20). Genes: menH (MU9_2541, J7UA44)
  5-enolpyruvoyl-6-hydroxy-2-succinyl-cyclohex-3-ene-1-carboxylate = (1R,6R)-6-hydroxy-2-succinyl-cyclohexa-2,4-diene-1-carboxylate + pyruvate [RHEA:25597]
Member: 1,4-dihydroxy-2-naphthoyl-CoA synthase (EC 4.1.3.36). Genes: menB (MU9_2540, J7U3M0)
  2-succinylbenzoyl-CoA + H(+) = 1,4-dihydroxy-2-naphthoyl-CoA + H2O [RHEA:26562]

Pathway: menaquinone biosynthesis (quinol/quinone metabolism) in Morganella morganii subsp. morganii KT.
